A KEGG organism pathway
Organism: Ectopseudomonas alcaliphila (Prokaryotes > Bacteria > other Gammaproteobacteria > Ectopseudomonas)
The steps and any description are KEGG's general ones. This genome's genes are matched to them by orthology.

[Genes]
- UYA_18270: hypothetical protein [K01779; EC 5.1.1.13]

Name of this pathway: Nonribosomal peptide structures - Ectopseudomonas alcaliphila
KEGG pathway pall01054
Class: Metabolism > Metabolism of terpenoids and polyketides
